Cellular respiration > oxidative phosphorylation > NADH dehydrogenase complex
Capsicum annuum, MapMan bin assignment (PLAZA 5.0)

Identifier: 2.4.1
Parent bin: Cellular respiration > oxidative phosphorylation
Child terms with annotated genes: Cellular respiration > oxidative phosphorylation > NADH dehydrogenase complex > module N (electron input) (4); Cellular respiration > oxidative phosphorylation > NADH dehydrogenase complex > module Q (electron output) (5); Cellular respiration > oxidative phosphorylation > NADH dehydrogenase complex > module P (proton translocation) (4); Cellular respiration > oxidative phosphorylation > NADH dehydrogenase complex > non-core modules (33); Cellular respiration > oxidative phosphorylation > NADH dehydrogenase complex > assembly (1)

Cellular respiration > oxidative phosphorylation > NADH dehydrogenase complex > module N (electron input) (4):
CAN.G1072.4, CAN.G206.61, CAN.G222.62, CAN.G2529.1

Cellular respiration > oxidative phosphorylation > NADH dehydrogenase complex > module Q (electron output) (5):
- CAN.G1668.13
- CAN.G1412.6
- CAN.G1.42
- CAN.G309.55
- CAN.G223.15

Cellular respiration > oxidative phosphorylation > NADH dehydrogenase complex > module P (proton translocation) (4):
- CAN.G2446.2
- CAN.G266.7
- CAN.G1.11
- CAN.G2792.2

Cellular respiration > oxidative phosphorylation > NADH dehydrogenase complex > non-core modules (33):
CAN.G105.21 CAN.G1075.44 CAN.G1131.11 CAN.G121.2 CAN.G1218.6 CAN.G1226.40 CAN.G126.15 CAN.G133.16 CAN.G1362.7 CAN.G1379.7 CAN.G1415.20 CAN.G1524.5 CAN.G1588.2 CAN.G170.100 CAN.G204.11 CAN.G303.77 CAN.G311.105 CAN.G311.32 CAN.G337.28 CAN.G358.117 CAN.G358.57 CAN.G458.10 CAN.G519.12 CAN.G53.1 CAN.G536.3
CAN.G575.4 CAN.G640.19 CAN.G65.102 CAN.G652.1 CAN.G790.56 CAN.G861.3 CAN.G875.9 CAN.G981.42

Cellular respiration > oxidative phosphorylation > NADH dehydrogenase complex > assembly (1):
- CAN.G311.71
